# Seita.3G278500 targets

Organism: Setaria italica
Source: PlantRegMap
Method: promoter motif matches that lie in conserved elements or pass the FunTFBS conservation filter

Targets with a functional binding site (FunTFBS) (70):
Seita.8G049500, Seita.9G111200, Seita.9G452800, Seita.5G302400, Seita.7G322900, Seita.1G106600, Seita.7G015500, Seita.8G049100, Seita.1G099900, Seita.1G196600, Seita.1G039300, Seita.8G057500, Seita.1G065300, Seita.6G176000, Seita.9G121600, Seita.8G186100, Seita.4G217700, Seita.7G076600, Seita.4G216100, Seita.8G194500, Seita.3G352700, Seita.3G401200, Seita.7G147600, Seita.9G393300, Seita.8G006400,
Seita.4G248800, Seita.4G162700, Seita.2G021500, Seita.5G341600, Seita.5G171700, Seita.7G138100, Seita.5G358900, Seita.8G042500, Seita.6G075500, Seita.9G175900, Seita.5G147700, Seita.7G188800, Seita.3G340600, Seita.9G427700, Seita.1G016100, Seita.4G033800, Seita.1G026700, Seita.9G175000, Seita.3G019100, Seita.5G123500, Seita.2G291400, Seita.7G315300, Seita.5G280600, Seita.8G176500, Seita.5G113400,
Seita.2G386800, Seita.7G077500, Seita.3G000900, Seita.4G254700, Seita.8G158400, Seita.3G165300, Seita.3G122500, Seita.9G268000, Seita.7G202700, Seita.9G555600, Seita.5G028600, Seita.2G134900, Seita.1G170400, Seita.5G131200, Seita.9G073000, Seita.1G026600, Seita.2G412400, Seita.3G049500, Seita.4G185700, Seita.4G023500

Targets with a motif in a conserved element (380):
Seita.4G055800, Seita.9G513400, Seita.1G249000, Seita.6G011000, Seita.3G277600, Seita.2G130200, Seita.5G310400, Seita.5G323200, Seita.1G255000, Seita.3G181800, Seita.2G112900, Seita.6G253300, Seita.7G202500, Seita.9G526100, Seita.9G009100, Seita.3G080800, Seita.9G087800, Seita.7G234100, Seita.2G247400, Seita.1G257200, Seita.6G112800, Seita.1G276500, Seita.4G036400, Seita.9G068300, Seita.3G014300,
Seita.3G297400, Seita.7G103800, Seita.9G496100, Seita.9G031700, Seita.5G263700, Seita.9G228900, Seita.5G462100, Seita.9G493600, Seita.1G315000, Seita.4G073800, Seita.2G326500, Seita.6G163400, Seita.2G382300, Seita.1G376700, Seita.9G501600, Seita.2G043000, Seita.3G054600, Seita.9G067900, Seita.2G351700, Seita.4G041000, Seita.2G221400, Seita.2G188800, Seita.9G455700, Seita.6G032200, Seita.2G355900,
Seita.2G333900, Seita.8G031700, Seita.9G517300, Seita.5G357000, Seita.3G134400, Seita.6G023400, Seita.6G065700, Seita.4G026100, Seita.2G311000, Seita.4G291600, Seita.5G024000, Seita.2G318300, Seita.4G164500, Seita.5G313700, Seita.9G359600, Seita.6G081000, Seita.4G055000, Seita.7G234200, Seita.9G366100, Seita.3G361900, Seita.7G213300, Seita.2G191500, Seita.3G257700, Seita.4G115900, Seita.7G170000,
Seita.7G000700, Seita.9G295900, Seita.3G141600, Seita.7G000600, Seita.7G000400, Seita.9G549200, Seita.9G125500, Seita.3G277500, Seita.2G343100, Seita.2G361500, Seita.7G001000, Seita.1G334900, Seita.3G282900, Seita.9G099000, Seita.8G180500, Seita.1G330000, Seita.9G574600, Seita.7G141900, Seita.3G223600, Seita.5G247600, Seita.2G325000, Seita.6G058200, Seita.9G072600, Seita.2G181700, Seita.2G303600,
Seita.4G282000, Seita.9G343400, Seita.9G395400, Seita.9G501700, Seita.1G331900, Seita.7G228800, Seita.3G071000, Seita.8G027300, Seita.2G306300, Seita.2G368200, Seita.9G575800, Seita.2G132600, Seita.7G305000, Seita.4G189900, Seita.1G040300, Seita.7G272600, Seita.2G292000, Seita.3G013900, Seita.8G250000, Seita.7G268000, Seita.5G148800, Seita.3G256400, Seita.7G122600, Seita.9G107500, Seita.4G028900,
Seita.1G259400, Seita.2G390600, Seita.7G159100, Seita.7G248500, Seita.2G341400, Seita.5G226900, Seita.6G050200, Seita.9G058300, Seita.3G182500, Seita.2G001300, Seita.5G226300, Seita.5G395700, Seita.1G350500, Seita.4G207200, Seita.9G427300, Seita.3G006700, Seita.9G043600, Seita.6G237500, Seita.2G288800, Seita.7G000900, Seita.5G350300, Seita.9G289600, Seita.2G279800, Seita.1G301300, Seita.9G347100,
Seita.2G015600, Seita.9G455600, Seita.7G143500, Seita.2G110500, Seita.9G340000, Seita.3G069000, Seita.6G062700, Seita.1G213600, Seita.1G090100, Seita.4G060200, Seita.1G284800, Seita.3G103000, Seita.5G057800, Seita.1G015700, Seita.7G000500, Seita.5G272500, Seita.7G233400, Seita.5G399100, Seita.3G103100, Seita.9G328800, Seita.2G130300, Seita.5G427200, Seita.4G192500, Seita.5G142700, Seita.7G333700,
Seita.5G020100, Seita.4G019200, Seita.9G093700, Seita.8G007700, Seita.5G464600, Seita.9G221900, Seita.7G198000, Seita.5G339600, Seita.1G218400, Seita.2G303500, Seita.2G032100, Seita.3G371900, Seita.6G218600, Seita.7G284500, Seita.1G080200, Seita.8G016600, Seita.5G388800, Seita.1G001500, Seita.1G092400, Seita.9G091900, Seita.1G374000, Seita.7G283000, Seita.2G018700, Seita.2G192000, Seita.4G251700,
Seita.J010400, Seita.8G129200, Seita.9G439300, Seita.2G133000, Seita.3G277700, Seita.2G207900, Seita.2G186700, Seita.8G082900, Seita.5G116000, Seita.2G185000, Seita.9G425500, Seita.1G121500, Seita.3G111600, Seita.3G264600, Seita.7G131900, Seita.3G101100, Seita.1G050100, Seita.3G269600, Seita.1G309500, Seita.9G082000, Seita.7G326400, Seita.6G093300, Seita.9G213200, Seita.9G460400, Seita.5G121700,
Seita.5G176400, Seita.4G158800, Seita.7G247700, Seita.9G284400, Seita.5G457500, Seita.1G224300, Seita.9G283800, Seita.6G158200, Seita.3G207200, Seita.9G131000, Seita.3G369800, Seita.4G162900, Seita.5G350200, Seita.1G310200, Seita.2G269100, Seita.6G049900, Seita.2G326400, Seita.7G264300, Seita.9G409100, Seita.3G254300, Seita.1G308500, Seita.3G214300, Seita.9G183600, Seita.7G225100, Seita.1G092300,
Seita.2G233700, Seita.3G230900, Seita.7G127200, Seita.5G028000, Seita.4G200100, Seita.7G198600, Seita.7G209200, Seita.9G085100, Seita.7G132000, Seita.5G241400, Seita.7G190000, Seita.3G387100, Seita.5G048100, Seita.2G355800, Seita.6G084300, Seita.8G202300, Seita.9G024400, Seita.7G000100, Seita.6G007000, Seita.7G000800, Seita.6G048000, Seita.5G316500, Seita.5G209100, Seita.5G152300, Seita.4G195600,
Seita.4G195700, Seita.9G068200, Seita.5G248100, Seita.2G330900, Seita.4G256100, Seita.2G049600, Seita.9G456100, Seita.7G063800, Seita.5G339700, Seita.1G090200, Seita.4G276000, Seita.8G000600, Seita.3G340300, Seita.9G478400, Seita.9G000200, Seita.1G295400, Seita.4G059400, Seita.5G352700, Seita.3G094100, Seita.9G412800, Seita.6G225800, Seita.9G110500, Seita.6G180600, Seita.5G274300, Seita.5G384800,
Seita.9G493900, Seita.5G230200, Seita.5G021000, Seita.4G188500, Seita.9G403000, Seita.5G347700, Seita.7G284400, Seita.8G250300, Seita.2G284600, Seita.2G413800, Seita.4G142300, Seita.5G388700, Seita.9G087200, Seita.9G454600, Seita.9G105800, Seita.9G325700, Seita.1G307600, Seita.2G382600, Seita.8G074800, Seita.5G145200, Seita.2G319200, Seita.7G087100, Seita.6G251400, Seita.2G039100, Seita.3G189500,
Seita.7G064800, Seita.4G199400, Seita.6G124200, Seita.7G109000, Seita.1G160100, Seita.7G000300, Seita.5G162900, Seita.6G157400, Seita.4G029800, Seita.9G207400, Seita.2G253500, Seita.3G211800, Seita.9G543900, Seita.9G554100, Seita.6G150900, Seita.7G332900, Seita.3G019000, Seita.2G405600, Seita.5G053700, Seita.9G165900, Seita.4G031000, Seita.5G390800, Seita.5G316600, Seita.5G027900, Seita.1G197200,
Seita.7G075200, Seita.6G199900, Seita.2G405700, Seita.1G093400, Seita.9G131700, Seita.5G087500, Seita.7G132600, Seita.7G115700, Seita.5G320200, Seita.8G015800, Seita.3G006600, Seita.1G376800, Seita.3G306100, Seita.1G236100, Seita.6G092700, Seita.3G210900, Seita.9G553400, Seita.7G000200, Seita.5G354600, Seita.1G015800, Seita.7G262900, Seita.1G112200, Seita.9G172900, Seita.2G382700, Seita.1G292000,
Seita.9G114000, Seita.3G102900, Seita.3G145500, Seita.5G243200, Seita.5G318000
